Galactose metabolism in Geodermatophilus normandii

Class: Carbohydrate metabolism. Proteins placed by automatic annotation (unreviewed entries).

Member: UDP-glucose 4-epimerase (EC 5.1.3.2). Genes: JD79_00337 (A0A317QDV9), JD79_02027 (A0A317QIZ8)
  UDP-alpha-D-glucose = UDP-alpha-D-galactose [RHEA:22168]
Other members. Genes: JD79_02364 (A0A317QLZ0)
